Protein translocation > nucleus > nucleocytoplasmic transport > cargo receptor activities > export karyopherin (XPO2)
Daucus carota, MapMan bin assignment (PLAZA 5.0)

Identifier: 23.5.1.2.10
Parent bin: Protein translocation > nucleus > nucleocytoplasmic transport > cargo receptor activities

Genes assigned to this bin (1):
- DCAR_008665
